# Cell cycle organisation > DNA replication > elongation

Organism: Durio zibethinus
Source: MapMan bin assignment (PLAZA 5.0)

Cell cycle organisation > DNA replication > elongation > DNA polymerase alpha complex (6):
Duzib251G0558, Duzib205G1996, Duzib084G1213, Duzib248G1391, Duzib147G0141, Duzib268G1013

Cell cycle organisation > DNA replication > elongation > DNA polymerase delta complex (5):
- Duzib268G1329
- Duzib093G0890
- Duzib213G0380
- Duzib128G1401
- Duzib128G1617

Cell cycle organisation > DNA replication > elongation > DNA polymerase epsilon complex (3):
- Duzib168G0906
- Duzib168G1226
- Duzib168G1184

Cell cycle organisation > DNA replication > elongation > DNA-tracking platform (8):
- Duzib068G0329
- Duzib114G0826
- Duzib093G0261
- Duzib093G1303
- Duzib116G0621
- Duzib170G0557
- Duzib150G0009
- Duzib128G0536

Cell cycle organisation > DNA replication > elongation > single-stranded-DNA binding RPA complex (9):
- Duzib068G0648
- Duzib084G0695
- Duzib093G1614
- Duzib106G1994
- Duzib150G0666
- Duzib168G0477
- Duzib168G1443
- Duzib205G0152
- Duzib205G1830

Identifier: 13.2.3
Parent bin: Cell cycle organisation > DNA replication
Child terms with annotated genes: Cell cycle organisation > DNA replication > elongation > DNA polymerase alpha complex (6); Cell cycle organisation > DNA replication > elongation > DNA polymerase delta complex (5); Cell cycle organisation > DNA replication > elongation > DNA polymerase epsilon complex (3); Cell cycle organisation > DNA replication > elongation > DNA-tracking platform (8); Cell cycle organisation > DNA replication > elongation > single-stranded-DNA binding RPA complex (9)
